UMP biosynthesis via de novo pathway in Chitinophaga polysaccharea

Class: Pyrimidine metabolism. Proteins placed by automatic annotation (unreviewed entries).

Sub-pathway: (S)-dihydroorotate from bicarbonate
Step 1 of 3: carbamoyl-phosphate synthase (glutamine-hydrolyzing) (EC 6.3.5.5); glutaminase (EC 3.5.1.2). Genes: carA (FHW36_107372, A0A561PH37)
  hydrogencarbonate + L-glutamine + 2 ATP + H2O = carbamoyl phosphate + L-glutamate + 2 ADP + phosphate + 2 H(+) [RHEA:18633]
  L-glutamine + H2O = L-glutamate + NH4(+) [RHEA:15889]
Step 2 of 3: aspartate carbamoyltransferase (EC 2.1.3.2). Genes: pyrB (FHW36_102425, A0A561PX13)
  carbamoyl phosphate + L-aspartate = N-carbamoyl-L-aspartate + phosphate + H(+) [RHEA:20013]

Sub-pathway: orotate from (S)-dihydroorotate (quinone route)
Step 1 of 1: dihydroorotate dehydrogenase (quinone) (EC 1.3.5.2). Genes: pyrD (FHW36_1011302, A0A561Q4S4)
  (S)-dihydroorotate + a quinone = orotate + a quinol [RHEA:30187]

Sub-pathway: UMP from orotate
Step 1 of 2: orotate phosphoribosyltransferase (EC 2.4.2.10). Genes: pyrE (FHW36_11534, A0A561P322)
  orotidine 5'-phosphate + diphosphate = orotate + 5-phospho-alpha-D-ribose 1-diphosphate [RHEA:10380]
Step 2 of 2: orotidine-5'-phosphate decarboxylase (EC 4.1.1.23). Genes: FHW36_1079 (A0A561PG33)
  orotidine 5'-phosphate + H(+) = UMP + CO2 [RHEA:11596]
